Alzheimer disease - Hipposideros armiger (great roundleaf bat)
KEGG pathway hai05010
Organism: Hipposideros armiger (great roundleaf bat) (Eukaryotes > Animals > Mammals > Chiroptera)
Projected from a reference pathway through KEGG orthologs, so not all of it need apply to this organism.
Class: Human Diseases > Neurodegenerative disease

## Interactions and regulation (reference wiring, genes placed by orthology)
- Key: -> activation, -| inhibition, => induced expression, =| repressed expression, --- binding, -+- dissociation, ..> indirect effect, -/- lost interaction, ... state change.
- APP --- NAE1; APBB1
- APP -| GAPDH group (GAPDH, 109373282 [GAPDH], 109378888 [GAPDH], 109381792 [GAPDH], 109388084 [GAPDH], 109389938 [GAPDH], 109392368 [GAPDH], 109392523 [GAPDH], 109395142 [GAPDH], 109395866 [GAPDH])
- MAPT -| ND1 group (ND1, ND2, ND3, ND4, ND4L, ND5, ND6, NDUFV1, NDUFV2, NDUFV3, NDUFA1, NDUFA2, NDUFA3, COXFA4L2, COXFA4, NDUFA7, NDUFA8, NDUFA9, NDUFA10, NDUFAB1, NDUFA11, NDUFA13, NDUFB1, NDUFB2, NDUFB3, NDUFB4, NDUFB5, NDUFB6, NDUFB7, NDUFB8, NDUFB9, NDUFB10, NDUFB11, NDUFS1, NDUFS2, NDUFS3, NDUFS6, NDUFS7, NDUFS8, NDUFC1, NDUFC2, 109396584 [NDUFV3], 109378110 [NDUFA3], 109381611 [NDUFB1], 109393732 [NDUFB2], 109378798 [NDUFS5])
- Manganese(2+) -| SDHA group (SDHA, SDHB, SDHC, SDHD)
- RTN3/RTN4 -| BACE1/BACE2
- Hg -| MME
- the complex of APOE + LPL -> LRP1
- Amyloid beta protein 40/Amyloid beta protein 42 -> PPID
- Amyloid beta protein 40/Amyloid beta protein 42 -| COX3 group (COX3, COX1, COX2, COX4I1, COX5A, COX5B, COX6A1, COX6B2, COX7C, COX8A); HSD17B10
- PPID -> VDAC1 group (VDAC1, VDAC2, VDAC3, SLC25A5, SLC25A6, SLC25A31, SLC25A4, PPIF, 109392355 [VDAC2], 109390884 [SLC25A4S])
- CYCS/109393551 [CYC] -> CASP9
- CASP9 -> CASP3
- APAF1 -> CASP9
- Amyloid beta protein 40/Amyloid beta protein 42 -> FAS/TNFRSF1A; CHRM1 group (CHRM1, CHRM3, CHRM5, GRM5); AGER; GRIN1 group (GRIN1, GRIN2A, GRIN2B, GRIN2C, GRIN2D); CACNA1C group (CACNA1C, CACNA1D, CACNA1F, CACNA1S); 109372169 [CHRNA7]
- Amyloid beta protein 40/Amyloid beta protein 42 -> DKK2/DKK1 (indirect effect)
- CHRM1 group -> 109385746 [GNAQ]
- 109385746 [GNAQ] -> PLCB4 group (PLCB4, PLCB1, PLCB2, PLCB3)
- PLCB4 group -> D-myo-Inositol 1,4,5-trisphosphate
- D-myo-Inositol 1,4,5-trisphosphate -> ITPR1/ITPR3/109372316 [ITPR2]
- FAS/TNFRSF1A -> FADD
- FADD -> CASP8
- CASP8 -> BID; CASP3
- DKK2/DKK1 -| WNT1 group (WNT1, WNT2, WNT2B, WNT3A, WNT3, WNT4, WNT5B, WNT5A, WNT6, WNT7B, WNT7A, WNT8B, WNT8A, WNT9B, WNT9A, WNT10A, WNT10B, WNT11, WNT16)
- WNT1 group -> the complex of LRP6/LRP5 + FZD7 group (FZD7, FZD1, FZD2, FZD3, FZD4, FZD5, FZD6, FZD9, FZD10)
- the complex of LRP6/LRP5 + FZD7 group -> DVL3/DVL1/DVL2
- DVL3/DVL1/DVL2 -| GSK3B
- GSK3B -> MAPT (phosphorylation)
- GSK3B -| CTNNB1 (phosphorylation)
- MAPT -| TUBA4A group (TUBA4A, TUBAL3, 109372617 [TUBA], 109373306 [TUBA], 109376243 [TUBA], 109393211 [TUBA]); TUBB6 group (TUBB6, TUBB1, TUBB4B, TUBB4A, TUBB2B, 109383597 [TUBB], 109396590 [TUBB])
- AGER -> NOX1/CYBB/NOX4; HRAS group (HRAS, KRAS, NRAS, 109385150 [HRAS])
- HRAS group -> ARAF/BRAF/RAF1
- ARAF/BRAF/RAF1 -> MAP2K1/MAP2K2 (phosphorylation)
- MAP2K1/MAP2K2 -> MAPK3/MAPK1 (phosphorylation)
- NOX1/CYBB/NOX4 -> Superoxide
- Superoxide -> RELA/NFKB1
- RELA/NFKB1 => NOS2; PTGS2; TNF; IL6; IL1A/IL1B; CSF1
- Calcium cation -> PPP3CB group (PPP3CB, PPP3CC, PPP3CA, PPP3R1); NOS1; CAPN1/CAPN2; CALM3 group (CALM3, CALM1, CALM2, CALML6, 109380340 [CALM], 109383794 [CALM], 109383796 [CALM])
- Calcium cation -> MAPK3/MAPK1 (indirect effect)
- MAPK3/MAPK1 -> CASP3
- CALM3 group -> PPP3CB group
- PPP3CB group -> BAD (dephosphorylation)
- PPP3CB group -> GSK3B
- GSK3B -> ARAF/BRAF/RAF1; MAP2K1/MAP2K2 (phosphorylation)
- NOS1 -> Nitric oxide
- CAPN1/CAPN2 -> CDK5R1
- PSEN1/PSEN2 -> RYR3; ITPR1/ITPR3/109372316 [ITPR2]
- PSEN1/PSEN2 -| EIF2AK3; ERN1
- PSEN1/PSEN2 -| ATF6 (indirect effect)
- EIF2AK3 -> EIF2S1
- EIF2S1 -> ATF4
- ATF4 => DDIT3
- ERN1 -> XBP1
- ERN1 --- TRAF2
- TRAF2 -> MAP3K5
- MAP3K5 -> MAP2K7 (phosphorylation)
- MAP2K7 -> MAPK8/MAPK9/109377948 [JNK] (phosphorylation)
- ATF6 => XBP1; DDIT3
- Amyloid beta protein 40/Amyloid beta protein 42 -| the complex of PSMA6 group (PSMA6, PSMA4, PSMA7, PSMA8, PSMA5, PSMA1, PSMA3, PSMB6, PSMB7, PSMB3, PSMB2, PSMB5, PSMB1, PSMB4, 109394924 [PSMA2], 109396829 [PSMA2], 109376413 [PSMA1]) + PSMC2 group (PSMC2, PSMC1, PSMC4, PSMC6, PSMC3, PSMC5, PSMD2, PSMD1, PSMD3, PSMD9, PSMD12, PSMD11, PSMD6, PSMD7, PSMD13, PSMD4, PSMD14, PSMD8, ADRM1, SEM1)
- 109377699 [CASP12] -> CASP3
- Zinc cation -> GSK3B
- Amyloid beta protein 40/Amyloid beta protein 42 -> MAP3K5
- Fe2+ -> CDK5
- CDK5 -> GSK3B
- CDK5 -> MAPT (phosphorylation)
- CDK5R1 -> MAPT (phosphorylation)
- CASP3 -> MAPT
- CASP7 -> MAPT
- PSEN1 -> GSK3B
- GSK3B -| KIF5C group (KIF5C, KIF5A, KIF5B, KLC3, KLC1, KLC4, KLC2) (phosphorylation)
- [Protein]-N(epsilon)-(carboxymethyl)lysine/[Protein]-N(epsilon)-(carboxyethyl)lysine/[Protein]-pyrraline -> AGER
- AMBRA1 -> BECN2/BECN1 (phosphorylation)
- TNF -> TNFRSF1A
- INS -> INSR
- INSR -> IRS1 group (IRS1, IRS2, IRS4, 109374927 [IRS3]) (phosphorylation)
- IRS1 group -> PIK3CA group (PIK3CA, PIK3CD, PIK3CB, PIK3R3, PIK3R2, PIK3R1)
- PIK3CA group -> Phosphatidylinositol-3,4,5-trisphosphate
- Phosphatidylinositol-3,4,5-trisphosphate -> AKT2 group (AKT2, AKT1, AKT3, 109385878 [AKT])
- EIF2AK2 -| IRS1 group (phosphorylation)
- MAPK8/MAPK9/109377948 [JNK] -| IRS1 group (phosphorylation)
- CHUK/IKBKB/IKBKG -| IRS1 group (phosphorylation)
- MTOR -| the complex of ULK1/ULK2 + ATG13 + RB1CC1 + ATG101 (phosphorylation)
- the complex of BECN2/BECN1 + PIK3R4 + PIK3C3 + ATG14 + NRBF2 -> 1-Phosphatidyl-1D-myo-inositol 3-phosphate
- 1-Phosphatidyl-1D-myo-inositol 3-phosphate -> WIPI2/WIPI1
- ATG2B/ATG2A --- WIPI2/WIPI1

## Genes
- 109373282: glyceraldehyde-3-phosphate dehydrogenase-like [K00134; EC 1.2.1.12]
- GAPDH (109373651): glyceraldehyde-3-phosphate dehydrogenase [K00134; EC 1.2.1.12]
- 109378888: glyceraldehyde-3-phosphate dehydrogenase-like [K00134; EC 1.2.1.12]
- 109381792: glyceraldehyde-3-phosphate dehydrogenase-like [K00134; EC 1.2.1.12]
- 109388084: glyceraldehyde-3-phosphate dehydrogenase-like [K00134; EC 1.2.1.12]
- 109389938: glyceraldehyde-3-phosphate dehydrogenase-like [K00134; EC 1.2.1.12]
- 109392368: glyceraldehyde-3-phosphate dehydrogenase-like [K00134; EC 1.2.1.12]
- 109392523: glyceraldehyde-3-phosphate dehydrogenase-like [K00134; EC 1.2.1.12]
- 109395142: glyceraldehyde-3-phosphate dehydrogenase-like [K00134; EC 1.2.1.12]
- 109395866: glyceraldehyde-3-phosphate dehydrogenase-like [K00134; EC 1.2.1.12]
- WNT2 (109389334): protein Wnt-2 [K00182]
- WNT2B (109391554): protein Wnt-2b isoform X1 [K00182]
- SDHA (109371695): succinate dehydrogenase [ubiquinone] flavoprotein subunit, mitochondrial isoform X1 [K00234; EC 1.3.5.1]
- SDHB (109389410): succinate dehydrogenase [ubiquinone] iron-sulfur subunit, mitochondrial isoform X1 [K00235; EC 1.3.5.1]
- SDHC (109376939): succinate dehydrogenase (ubiquinone) cytochrome b560 subunit [K00236]
- SDHD (109388702): succinate dehydrogenase (ubiquinone) membrane anchor subunit [K00237]
- WNT3A (109377253): protein Wnt-3a [K00312]
- WNT3 (109380253): proto-oncogene Wnt-3 isoform X1 [K00312]
- WNT4 (109396735): protein Wnt-4 [K00408]
- UQCRFS1 (109383030): cytochrome b-c1 complex subunit Rieske, mitochondrial [K00411; EC 7.1.1.8]
- CYTB (13539877): ubiquinol-cytochrome c reductase cytochrome b subunit [K00412]
- CYC1 (109375089): ubiquinol-cytochrome c reductase cytochrome c1 subunit [K00413]
- UQCRC1 (109378062): ubiquinol-cytochrome c reductase core subunit 1 [K00414]
- UQCRC2 (109386579): ubiquinol-cytochrome c reductase core subunit 2 [K00415]
- UQCRH (109373807): ubiquinol-cytochrome c reductase subunit 6 [K00416]
- UQCRB (109375035): ubiquinol-cytochrome c reductase subunit 7 [K00417]
- UQCRQ (109382559): ubiquinol-cytochrome c reductase subunit 8 [K00418]
- UQCR10 (109383101): ubiquinol-cytochrome c reductase subunit 9 [K00419]
- UQCR11 (109390610): ubiquinol-cytochrome c reductase subunit 10 [K00420]
- WNT5B (109388973): protein Wnt-5b [K00444]
- WNT5A (109389090): protein Wnt-5a isoform X1 [K00444]
- WNT6 (109380535): protein Wnt-6 isoform X1 [K00445]
- WNT7B (109387605): protein Wnt-7b isoform X1 [K00572]
- WNT7A (109390460): protein Wnt-7a isoform X1 [K00572]
- WNT8B (109379609): protein Wnt-8b [K00714]
- WNT8A (109392505): protein Wnt-8a isoform X1 [K00714]
- PIK3C3 (109380396): phosphatidylinositol 3-kinase catalytic subunit type 3 [K00914; EC 2.7.1.137]
- PIK3CA (109372681): phosphatidylinositol 4,5-bisphosphate 3-kinase catalytic subunit alpha isoform isoform X1 [K00922; EC 2.7.1.153]
- PIK3CD (109381238): phosphatidylinositol 4,5-bisphosphate 3-kinase catalytic subunit delta isoform [K00922; EC 2.7.1.153]
- PIK3CB (109394108): phosphatidylinositol 4,5-bisphosphate 3-kinase catalytic subunit beta isoform [K00922; EC 2.7.1.153]
- LPL (109382488): lipoprotein lipase [K01059; EC 3.1.1.34]
- WNT9B (109380276): protein Wnt-9b [K01064]
- WNT9A (109392784): protein Wnt-9a isoform X1 [K01064]
- WNT10A (109380555): protein Wnt-10a [K01357]
- WNT10B (109393213): protein Wnt-10b [K01357]
- CAPN1 (109384300): calpain-1 catalytic subunit [K01367; EC 3.4.22.52]
- WNT11 (109386296): protein Wnt-11 [K01384]
- MME (109373662): neprilysin [K01389; EC 3.4.24.11]
- IDE (109380938): insulin-degrading enzyme isoform X1 [K01408; EC 3.4.24.56]
- WNT16 (109371280): protein Wnt-16 [K01558]
- APAF1 (109382336): apoptotic protease-activating factor 1 isoform X1 [K02084]
- APC2 (109390647): adenomatous polyposis coli protein 2 isoform X1 [K02085]
- APC (109391522): adenomatous polyposis coli protein [K02085]
- CDK5 (109389648): cyclin-dependent-like kinase 5 isoform X1 [K02090; EC 2.7.11.22]
- CTNNB1 (109377341): catenin beta-1 [K02105]
- ATP8 (13539869): F-type H+-transporting ATPase subunit 8 [K02125]
- ATP6 (13539870): F-type H+-transporting ATPase subunit a [K02126]
- ATP5PB (109373539): F-type H+-transporting ATPase subunit b [K02127]
- ATP5MC1 (109380672): F-type H+-transporting ATPase subunit c [K02128]
- ATP5MC3 (109388748): F-type H+-transporting ATPase subunit c [K02128]
- 109389925: F-type H+-transporting ATPase subunit c [K02128]
- ATP5MC2 (109391870): F-type H+-transporting ATPase subunit c [K02128]
- 109372745: F-type H+-transporting ATPase subunit 6 [K02131]
- ATP5PF (109393096): F-type H+-transporting ATPase subunit 6 [K02131]
- ATP5F1B (109396868): ATP synthase subunit beta, mitochondrial [K02133; EC 7.1.2.2]
- ATP5F1D (109390622): F-type H+-transporting ATPase subunit delta [K02134]
- ATP5F1E (109380086): F-type H+-transporting ATPase subunit epsilon [K02135]
- 109396336: F-type H+-transporting ATPase subunit epsilon [K02135]
- ATP5F1C (109383785): F-type H+-transporting ATPase subunit gamma [K02136]
- 109394096: F-type H+-transporting ATPase subunit gamma [K02136]
- ATP5PO (109373244): F-type H+-transporting ATPase subunit O [K02137]
- 109379982: F-type H+-transporting ATPase subunit d [K02138]
- ATP5PD (109383753): F-type H+-transporting ATPase subunit d [K02138]
- AXIN1 (109385980): axin-1 isoform X1 [K02157]
- BAD (109384256): bcl2-associated agonist of cell death [K02158]
- DKK2 (109379449): dickkopf 1/2/4 [K02165]
- DKK1 (109387527): dickkopf 1/2/4 [K02165]
- CALM3 (109372230): calmodulin [K02183]
- 109380340: calmodulin-like [K02183]
- CALM1 (109382670): calmodulin [K02183]
- 109383794: calmodulin-like protein 3 [K02183]
- 109383796: calmodulin-like [K02183]
- CALM2 (109389917): calmodulin [K02183]
- CALML6 (109391149): calmodulin-like protein 6 [K02183]
- CASP3 (109395706): caspase-3 isoform X1 [K02187; EC 3.4.22.56]
- FZD2 (109394953): frizzled-2 [K02235]
- COX1 (13539867): cytochrome c oxidase subunit I [K02256; EC 7.1.1.9]
- COX2 (13539868): cytochrome c oxidase subunit 2 [K02261]
- COX3 (13539871): cytochrome c oxidase subunit 3 [K02262]
- COX4I1 (109378939): cytochrome c oxidase subunit 4 isoform 1, mitochondrial [K02263]
- COX5A (109396249): cytochrome c oxidase subunit 5a [K02264]
- COX5B (109392017): cytochrome c oxidase subunit 5b [K02265]
- COX6A1 (109386190): cytochrome c oxidase subunit 6A1, mitochondrial [K02266]
- COX6B2 (109373785): cytochrome c oxidase subunit 6B2 isoform X1 [K02267]
- COX7C (109381977): cytochrome c oxidase subunit 7c [K02272]
- COX8A (109384184): cytochrome c oxidase subunit 8 [K02273]
- FZD3 (109379491): frizzled-3 isoform X1 [K02329]
- DVL3 (109371312): segment polarity protein dishevelled homolog DVL-3 isoform X1 [K02353]
- DVL1 (109391189): segment polarity protein dishevelled homolog DVL-1 isoform X1 [K02353]
- DVL2 (109394615): segment polarity protein dishevelled homolog DVL-2 isoform X1 [K02353]
- FZD4 (109383276): frizzled-4 [K02354]
- FADD (109389315): FAS-associated death domain protein [K02373]
- FZD5 (109388314): frizzled-5 [K02375]
- FZD6 (109376300): frizzled-6 [K02376]
- FZD7 (109379180): frizzled-7 [K02432]
- FZD1 (109395312): frizzled-1 [K02432]
- NFKB1 (109372541): nuclear factor NF-kappa-B p105 subunit isoform X1 [K02580]
- PIK3R3 (109373811): phosphatidylinositol 3-kinase regulatory subunit gamma isoform X1 [K02649]
- PIK3R2 (109382484): phosphatidylinositol 3-kinase regulatory subunit beta [K02649]
- PIK3R1 (109395865): phosphatidylinositol 3-kinase regulatory subunit alpha isoform X1 [K02649]
- 109376413: proteasome subunit alpha type-1 [K02725; EC 3.4.25.1]
- PSMA1 (109388284): proteasome subunit alpha type-1 [K02725; EC 3.4.25.1]
- 109394924: proteasome subunit alpha type-2 [K02726; EC 3.4.25.1]
- 109396829: proteasome subunit alpha type-2-like [K02726; EC 3.4.25.1]
- PSMA3 (109383946): proteasome subunit alpha type-3 [K02727; EC 3.4.25.1]
- PSMA4 (109381509): proteasome subunit alpha type-4 [K02728; EC 3.4.25.1]
- PSMA5 (109375304): proteasome subunit alpha type-5 isoform X1 [K02729; EC 3.4.25.1]
- PSMA6 (109383874): proteasome subunit alpha type-6 [K02730; EC 3.4.25.1]
- PSMA7 (109380002): proteasome subunit alpha type-7 [K02731; EC 3.4.25.1]
- PSMA8 (109390102): proteasome subunit alpha type-7-like [K02731; EC 3.4.25.1]
- PSMB1 (109391707): proteasome subunit beta type-1 [K02732; EC 3.4.25.1]
- PSMB2 (109390459): proteasome subunit beta type-2 isoform X1 [K02734; EC 3.4.25.1]
- PSMB3 (109380799): proteasome subunit beta type-3 [K02735; EC 3.4.25.1]
- PSMB4 (109374391): proteasome subunit beta type-4 [K02736; EC 3.4.25.1]
- PSMB5 (109393600): proteasome subunit beta type-5 [K02737; EC 3.4.25.1]
- PSMB6 (109394697): proteasome subunit beta type-6 [K02738; EC 3.4.25.1]
- PSMB7 (109391352): proteasome subunit beta type-7 [K02739; EC 3.4.25.1]
- HRAS (109375639): GTPase HRas isoform X1 [K02833]
- 109385150: GTPase HRas-like [K02833]
- FZD9 (109384984): frizzled-9 [K02842]
- FZD10 (109396791): frizzled-10 [K02842]
- PSMD2 (109396643): 26S proteasome non-ATPase regulatory subunit 2 [K03028]
- PSMD4 (109372274): 26S proteasome non-ATPase regulatory subunit 4 [K03029]
- PSMD14 (109379869): 26S proteasome non-ATPase regulatory subunit 14 [K03030]
- PSMD8 (109395319): 26S proteasome non-ATPase regulatory subunit 8 [K03031]
- PSMD1 (109373947): 26S proteasome non-ATPase regulatory subunit 1 [K03032]
- PSMD3 (109380761): 26S proteasome non-ATPase regulatory subunit 3 [K03033]
- PSMD12 (109380331): 26S proteasome non-ATPase regulatory subunit 12 [K03035]
- PSMD11 (109385168): 26S proteasome non-ATPase regulatory subunit 11 isoform X1 [K03036]
- PSMD6 (109371536): 26S proteasome non-ATPase regulatory subunit 6 [K03037]
- PSMD7 (109390306): 26S proteasome non-ATPase regulatory subunit 7 [K03038]
- PSMD13 (109378084): 26S proteasome non-ATPase regulatory subunit 13 isoform X1 [K03039]
- PSMC2 (109389526): 26S protease regulatory subunit 7 [K03061]
- PSMC1 (109382668): 26S protease regulatory subunit 4 isoform X1 [K03062]
- PSMC4 (109374866): 26S protease regulatory subunit 6B [K03063]
- PSMC6 (109384258): 26S protease regulatory subunit 10B [K03064]
- PSMC3 (109390170): 26S protease regulatory subunit 6A [K03065]
- PSMC5 (109380274): 26S protease regulatory subunit 8 [K03066]
- LRP6 (109383144): low-density lipoprotein receptor-related protein 6 isoform X1 [K03068]
- LRP5 (109389304): LOW QUALITY PROTEIN: low-density lipoprotein receptor-related protein 5-like [K03068]
- FRAT1 (109379591): proto-oncogene FRAT1 [K03069]
- GSK3B (109388396): glycogen synthase kinase-3 beta isoform X1 [K03083; EC 2.7.11.26]
- FRAT2 (109379589): GSK-3-binding protein FRAT2 [K03096]
- CSNK2A1 (109384437): casein kinase II subunit alpha isoform X1 [K03097; EC 2.7.11.1]
- CSNK2A2 (109394423): casein kinase II subunit alpha' [K03097; EC 2.7.11.1]
- CSNK2B (109373126): casein kinase II subunit beta [K03115]
- TNF (109373073): tumor necrosis factor isoform X1 [K03156]
- TNFRSF1A (109373644): tumor necrosis factor receptor superfamily member 1A [K03158]
- TRAF2 (109381672): TNF receptor-associated factor 2 [K03173; EC 2.3.2.27]
- WNT1 (109393219): proto-oncogene Wnt-1 [K03209]
- EIF2S1 (109382061): eukaryotic translation initiation factor 2 subunit 1 [K03237]
- CAPN2 (109381194): calpain-2 catalytic subunit [K03853; EC 3.4.22.53]
- ND1 (13539878): NADH dehydrogenase subunit 1 [K03878; EC 7.1.1.2]
- ND2 (13539866): NADH dehydrogenase subunit 2 [K03879; EC 7.1.1.2]
- ND3 (13539872): NADH dehydrogenase subunit 3 [K03880; EC 7.1.1.2]
- ND4 (13539874): NADH dehydrogenase subunit 4 [K03881; EC 7.1.1.2]
- ND4L (13539873): NADH dehydrogenase subunit 4L [K03882; EC 7.1.1.2]
- ND5 (13539875): NADH dehydrogenase subunit 5 [K03883; EC 7.1.1.2]
- ND6 (13539876): NADH dehydrogenase subunit 6 [K03884; EC 7.1.1.2]
- NDUFS1 (109388333): NADH-ubiquinone oxidoreductase 75 kDa subunit, mitochondrial [K03934; EC 7.1.1.2]
- NDUFS2 (109376934): NADH dehydrogenase [ubiquinone] iron-sulfur protein 2, mitochondrial [K03935; EC 7.1.1.2]
- NDUFS3 (109390210): NADH dehydrogenase [ubiquinone] iron-sulfur protein 3, mitochondrial [K03936; EC 7.1.1.2]
- 109378798: NADH dehydrogenase (ubiquinone) Fe-S protein 5 [K03938]
- NDUFS6 (109371698): NADH dehydrogenase (ubiquinone) Fe-S protein 6 [K03939]
- NDUFS7 (109390669): NADH dehydrogenase [ubiquinone] iron-sulfur protein 7, mitochondrial [K03940; EC 7.1.1.2]
- NDUFS8 (109389274): NADH dehydrogenase [ubiquinone] iron-sulfur protein 8, mitochondrial [K03941; EC 7.1.1.2]
- NDUFV1 (109384283): NADH dehydrogenase [ubiquinone] flavoprotein 1, mitochondrial [K03942; EC 7.1.1.2]
- NDUFV2 (109386635): NADH dehydrogenase [ubiquinone] flavoprotein 2, mitochondrial [K03943; EC 7.1.1.2]
- NDUFV3 (109395199): NADH dehydrogenase (ubiquinone) flavoprotein 3 [K03944]
- 109396584: NADH dehydrogenase (ubiquinone) flavoprotein 3 [K03944]
- NDUFA1 (109396222): NADH dehydrogenase (ubiquinone) 1 alpha subcomplex subunit 1 [K03945]
- NDUFA2 (109393404): NADH dehydrogenase (ubiquinone) 1 alpha subcomplex subunit 2 [K03946]
- NDUFA3 (109372468): NADH dehydrogenase (ubiquinone) 1 alpha subcomplex subunit 3 [K03947]
- 109378110: NADH dehydrogenase (ubiquinone) 1 alpha subcomplex subunit 3 [K03947]
- COXFA4L2 (109390738): NADH dehydrogenase (ubiquinone) 1 alpha subcomplex subunit 4 [K03948]
- COXFA4 (109393192): NADH dehydrogenase (ubiquinone) 1 alpha subcomplex subunit 4 [K03948]
- NDUFA7 (109396097): NADH dehydrogenase (ubiquinone) 1 alpha subcomplex subunit 7 [K03951]
- NDUFA8 (109374966): NADH dehydrogenase (ubiquinone) 1 alpha subcomplex subunit 8 [K03952]
- NDUFA9 (109392496): NADH dehydrogenase (ubiquinone) 1 alpha subcomplex subunit 9 [K03953]
- NDUFA10 (109374865): NADH dehydrogenase (ubiquinone) 1 alpha subcomplex subunit 10 [K03954]
- NDUFAB1 (109386531): NADH dehydrogenase (ubiquinone) 1 alpha/beta subcomplex 1, acyl-carrier protein [K03955]
- NDUFA11 (109388653): NADH dehydrogenase (ubiquinone) 1 alpha subcomplex subunit 11 [K03956]
- 109381611: NADH dehydrogenase (ubiquinone) 1 beta subcomplex subunit 1 [K03957]
- NDUFB1 (109382649): NADH dehydrogenase (ubiquinone) 1 beta subcomplex subunit 1 [K03957]
- 109393732: NADH dehydrogenase (ubiquinone) 1 beta subcomplex subunit 2 [K03958]
- NDUFB2 (109395593): NADH dehydrogenase (ubiquinone) 1 beta subcomplex subunit 2 [K03958]
- NDUFB3 (109379178): NADH dehydrogenase (ubiquinone) 1 beta subcomplex subunit 3 [K03959]
- NDUFB4 (109386929): NADH dehydrogenase (ubiquinone) 1 beta subcomplex subunit 4 [K03960]
- NDUFB5 (109372678): NADH dehydrogenase (ubiquinone) 1 beta subcomplex subunit 5 [K03961]
- NDUFB6 (109371522): NADH dehydrogenase (ubiquinone) 1 beta subcomplex subunit 6 [K03962]
- NDUFB7 (109394268): NADH dehydrogenase (ubiquinone) 1 beta subcomplex subunit 7 [K03963]
- NDUFB8 (109379579): NADH dehydrogenase (ubiquinone) 1 beta subcomplex subunit 8 [K03964]
- NDUFB9 (109383220): NADH dehydrogenase (ubiquinone) 1 beta subcomplex subunit 9 [K03965]
- NDUFB10 (109385936): NADH dehydrogenase (ubiquinone) 1 beta subcomplex subunit 10 [K03966]
- NDUFC1 (109394199): NADH dehydrogenase (ubiquinone) 1 subunit C1 [K03967]
- NDUFC2 (109371238): NADH dehydrogenase (ubiquinone) 1 subunit C2 [K03968]
- CHRM1 (109384108): muscarinic acetylcholine receptor M1 [K04129]
- CHRM3 (109385340): muscarinic acetylcholine receptor M3 [K04131]
- CHRM5 (109373436): muscarinic acetylcholine receptor M5 [K04133]
- PPP3CB (109372443): serine/threonine-protein phosphatase 2B catalytic subunit beta isoform isoform X1 [K04348; EC 3.1.3.16]
- PPP3CC (109375958): serine/threonine-protein phosphatase 2B catalytic subunit gamma isoform isoform X1 [K04348; EC 3.1.3.16]
- PPP3CA (109392365): serine/threonine-protein phosphatase 2B catalytic subunit alpha isoform isoform X1 [K04348; EC 3.1.3.16]
- BRAF (109395605): serine/threonine-protein kinase B-raf isoform X1 [K04365; EC 2.7.11.1]
- RAF1 (109384548): RAF proto-oncogene serine/threonine-protein kinase isoform X1 [K04366; EC 2.7.11.1]
- MAP2K1 (109385252): dual specificity mitogen-activated protein kinase kinase 1 isoform X1 [K04368; EC 2.7.12.2]
- MAP2K2 (109388626): dual specificity mitogen-activated protein kinase kinase 2 [K04369; EC 2.7.12.2]
- MAPK3 (109385803): mitogen-activated protein kinase 3 isoform X1 [K04371; EC 2.7.11.24]
- MAPK1 (109394900): mitogen-activated protein kinase 1 [K04371; EC 2.7.11.24]
- ATF4 (109392248): cyclic AMP-dependent transcription factor ATF-4 [K04374]
- MAPT (109380299): microtubule-associated protein tau isoform X1 [K04380]
- IL1A (109393526): interleukin-1 alpha [K04383]
- AXIN2 (109380327): axin-2 isoform X1 [K04385]
- FAS (109377126): tumor necrosis factor receptor superfamily member 6 [K04390]
- CASP7 (109384919): caspase-7 [K04397; EC 3.4.22.60]
- CASP8 (109379228): caspase-8 [K04398; EC 3.4.22.61]
- CASP9 (109381302): caspase-9 isoform X1 [K04399; EC 3.4.22.62]
- MAP3K5 (109385622): mitogen-activated protein kinase kinase kinase 5 [K04426; EC 2.7.11.25]
- MAP2K7 (109396087): dual specificity mitogen-activated protein kinase kinase 7 isoform X1 [K04431; EC 2.7.12.2]
- 109377948: mitogen-activated protein kinase 10 [K04440; EC 2.7.11.24]
- MAPK8 (109392215): mitogen-activated protein kinase 8 isoform X1 [K04440; EC 2.7.11.24]
- MAPK9 (109392748): mitogen-activated protein kinase 9 [K04440; EC 2.7.11.24]
- DDIT3 (109390744): DNA damage-inducible transcript 3 protein [K04452]
- AKT2 (109374859): RAC-beta serine/threonine-protein kinase [K04456; EC 2.7.11.1]
- AKT1 (109381083): RAC-alpha serine/threonine-protein kinase [K04456; EC 2.7.11.1]
- AKT3 (109385353): RAC-gamma serine/threonine-protein kinase isoform X1 [K04456; EC 2.7.11.1]
- 109385878: RAC-beta serine/threonine-protein kinase-like isoform X1 [K04456; EC 2.7.11.1]
- CHUK (109379632): inhibitor of nuclear factor kappa-B kinase subunit alpha isoform X1 [K04467; EC 2.7.11.10]
- PSEN1 (109381602): presenilin-1 isoform X1 [K04505; EC 3.4.23.-]
- IL1B (109393524): interleukin-1 beta isoform X1 [K04519]
- APP (109393097): amyloid beta A4 protein isoform X1 [K04520]
- BACE1 (109385295): beta-secretase 1 isoform X1 [K04521; EC 3.4.23.46]
- PSEN2 (109391446): presenilin-2 [K04522; EC 3.4.23.-]
- APOE (109372815): apolipoprotein E [K04524]
- INS (109395936): insulin [K04526]
- INSR (109396062): insulin receptor [K04527; EC 2.7.10.1]
- APBB1 (109376524): amyloid beta A4 precursor protein-binding family B member 1 isoform X1 [K04529]
- NAE1 (109390181): NEDD8-activating enzyme E1 regulatory subunit isoform X1 [K04532]
- LRP1 (109390725): prolow-density lipoprotein receptor-related protein 1 isoform X1 [K04550]
- GRM5 (109375479): LOW QUALITY PROTEIN: metabotropic glutamate receptor 5 [K04604]
- 109385746: guanine nucleotide-binding protein G(q) subunit alpha-like [K04634]
- BID (109373303): BH3-interacting domain death agonist [K04726]
- RELA (109384322): transcription factor p65 isoform X1 [K04735]
- 109377699: caspase-12-like isoform X1 [K04741; EC 3.4.22.-]
- 109372169: nicotinic acetylcholine receptor alpha-7 [K04809]
- CACNA1C (109388950): voltage-dependent L-type calcium channel subunit alpha-1C isoform X1 [K04850]
- CACNA1D (109395944): voltage-dependent L-type calcium channel subunit alpha-1D isoform X1 [K04851]
- CACNA1F (109374806): voltage-dependent L-type calcium channel subunit alpha-1F isoform X1 [K04853]
- CACNA1S (109380439): voltage-dependent L-type calcium channel subunit alpha-1S [K04857]
- ITPR1 (109395800): inositol 1,4,5-trisphosphate receptor type 1 [K04958]
- 109372316: inositol 1,4,5-triphosphate receptor type 2 [K04959]
- ITPR3 (109392407): inositol 1,4,5-trisphosphate receptor type 3 [K04960]
- RYR3 (109373426): ryanodine receptor 3 [K04963]
- GRIN1 (109382502): glutamate receptor ionotropic, NMDA 1 [K05208]
- GRIN2A (109387184): glutamate receptor ionotropic, NMDA 2A [K05209]
- GRIN2B (109383120): glutamate receptor ionotropic, NMDA 2B [K05210]
- GRIN2C (109383627): glutamate receptor ionotropic, NMDA 2C [K05211]
- GRIN2D (109390975): glutamate receptor ionotropic, NMDA 2D [K05212]
- IL6 (109387871): interleukin-6 [K05405]
- CSF1 (109371584): macrophage colony-stimulating factor 1 isoform X1 [K05453]
- ATP2A1 (109385859): sarcoplasmic/endoplasmic reticulum calcium ATPase 1 isoform X1 [K05853; EC 7.2.2.10]
- ATP2A2 (109386055): sarcoplasmic/endoplasmic reticulum calcium ATPase 2 [K05853; EC 7.2.2.10]
- ATP2A3 (109391912): sarcoplasmic/endoplasmic reticulum calcium ATPase 3 isoform X1 [K05853; EC 7.2.2.10]
- PLCB4 (109378976): 1-phosphatidylinositol 4,5-bisphosphate phosphodiesterase beta-4 [K05858; EC 3.1.4.11]
- PLCB1 (109378977): 1-phosphatidylinositol 4,5-bisphosphate phosphodiesterase beta-1 [K05858; EC 3.1.4.11]
- PLCB2 (109383976): LOW QUALITY PROTEIN: 1-phosphatidylinositol 4,5-bisphosphate phosphodiesterase beta-2 [K05858; EC 3.1.4.11]
- PLCB3 (109384329): 1-phosphatidylinositol 4,5-bisphosphate phosphodiesterase beta-3 isoform X1 [K05858; EC 3.1.4.11]
- VDAC1 (109382625): voltage-dependent anion-selective channel protein 1 isoform X1 [K05862]
- SLC25A5 (109374086): solute carrier family 25 (mitochondrial adenine nucleotide translocator), member 4/5/6/31 [K05863]
- SLC25A6 (109375563): ADP/ATP translocase 3 [K05863]
- 109390884: solute carrier family 25 (mitochondrial adenine nucleotide translocator), member 4/5/6/31 [K05863]
- SLC25A31 (109394950): ADP/ATP translocase 4 [K05863]
- SLC25A4 (109395862): ADP/ATP translocase 1 [K05863]
- PPID (109395997): peptidyl-prolyl cis-trans isomerase D [K05864; EC 5.2.1.8]
- ADAM17 (109386655): disintegrin and metalloproteinase domain-containing protein 17 [K06059; EC 3.4.24.86]
- PSENEN (109372064): presenilin enhancer 2 [K06170]
- NCSTN (109386491): nicastrin [K06171]
- APH1A (109372289): gamma-secretase subunit APH-1 [K06172]
- APH1B (109387105): gamma-secretase subunit APH-1 [K06172]
- PPP3R1 (109379237): calcineurin subunit B type 1 [K06268]
- ADRM1 (109380082): proteasomal ubiquitin receptor ADRM1 isoform X1 [K06691]
- PSMD9 (109386104): 26S proteasome regulatory subunit N4 [K06693]
- ADAM10 (109390694): disintegrin and metalloproteinase domain-containing protein 10 isoform X1 [K06704; EC 3.4.24.81]
- IRS2 (109383948): LOW QUALITY PROTEIN: insulin receptor substrate 2 [K07187]
- MTOR (109381262): serine/threonine-protein kinase mTOR [K07203; EC 2.7.11.1]
- IKBKB (109386279): inhibitor of nuclear factor kappa-B kinase subunit beta isoform X1 [K07209; EC 2.7.11.10]
- IKBKG (109377344): NF-kappa-B essential modulator isoform X1 [K07210]
- 109372617: LOW QUALITY PROTEIN: tubulin alpha-1B chain-like [K07374]
- 109373306: tubulin alpha-8 chain isoform X1 [K07374]
- 109376243: tubulin alpha-3 chain [K07374]
- TUBA4A (109380572): tubulin alpha-4A chain [K07374]
- TUBAL3 (109383793): tubulin alpha chain-like 3 [K07374]
- 109393211: tubulin alpha-8 chain [K07374]
- TUBB6 (109373562): tubulin beta [K07375]
- TUBB1 (109380084): tubulin beta [K07375]
- TUBB4B (109381920): tubulin beta [K07375]
- 109383597: tubulin beta [K07375]
- TUBB4A (109388642): tubulin beta [K07375]
- 109396590: tubulin beta [K07375]
- TUBB2B (109396598): tubulin beta [K07375]
- BACE2 (109372661): beta-secretase 2 [K07747; EC 3.4.23.45]
- KRAS (109389264): GTPase KRas isoform X1 [K07827]
- NRAS (109377015): GTPase NRas [K07828]
- NOX1 (109373133): NADPH oxidase 1 isoform X1 [K08008]
- ULK2 (109382195): serine/threonine-protein kinase ULK2 [K08269; EC 2.7.11.1]
- ATG13 (109390214): autophagy-related protein 13 isoform X1 [K08331]
- PIK3R4 (109374379): phosphoinositide 3-kinase regulatory subunit 4 [K08333; EC 2.7.11.1]
- BECN2 (109385348): beclin-2 [K08334]
- BECN1 (109395787): beclin-1 isoform X1 [K08334]
- HSD17B10 (109396389): 3-hydroxyacyl-CoA dehydrogenase type-2 isoform X1 [K08683; EC 1.1.1.35, 1.1.1.178]
- CYCS (109381354): cytochrome c [K08738]
- 109393551: cytochrome c [K08738]
- ARAF (109376563): serine/threonine-protein kinase A-Raf [K08845; EC 2.7.11.1]
- ERN1 (109380320): serine/threonine-protein kinase/endoribonuclease IRE1 [K08852; EC 2.7.11.1, 3.1.26.-]
- EIF2AK3 (109394047): eukaryotic translation initiation factor 2-alpha kinase 3 [K08860; EC 2.7.11.1]
- CSNK1A1 (109371742): casein kinase I isoform X1 [K08957; EC 2.7.11.1]
- CSNK1E (109394476): casein kinase I [K08960; EC 2.7.11.1]
- XBP1 (109383072): LOW QUALITY PROTEIN: X-box-binding protein 1 [K09027]
- ATF6 (109392318): cyclic AMP-dependent transcription factor ATF-6 alpha isoform X1 [K09054]
- PPIF (109372639): peptidyl-prolyl cis-trans isomerase F, mitochondrial [K09565; EC 5.2.1.8]
- KIF5C (109384857): kinesin heavy chain [K10396; EC 5.6.1.3]
- KIF5A (109390739): kinesin heavy chain isoform X1 [K10396; EC 5.6.1.3]
- KIF5B (109392912): kinesin-1 heavy chain isoform X1 [K10396; EC 5.6.1.3]
- KLC3 (109374746): kinesin light chain 3 isoform X1 [K10407]
- KLC1 (109381025): kinesin light chain 1 isoform X1 [K10407]
- KLC4 (109382888): kinesin light chain 4 [K10407]
- KLC2 (109384228): kinesin light chain 2 [K10407]
- SEM1 (109393125): LOW QUALITY PROTEIN: 26S proteasome complex subunit DSS1 [K10881]
- NDUFB11 (109386471): NADH dehydrogenase (ubiquinone) 1 beta subcomplex subunit 11 [K11351]
- NDUFA13 (109382503): NADH dehydrogenase (ubiquinone) 1 alpha subcomplex subunit 13 [K11353]
- CDK5R1 (109385082): cyclin-dependent kinase 5 activator 1 [K11716]
- PTGS2 (109379092): prostaglandin G/H synthase 2 [K11987; EC 1.14.99.1]
- NOS1 (109382238): nitric oxide synthase, brain [K13240; EC 1.14.13.39]
- NOS2 (109385084): nitric oxide synthase, inducible isoform X1 [K13241; EC 1.14.13.39]
- SLC39A1 (109373473): solute carrier family 39 (zinc transporter), member 1/2/3 [K14709]
- SLC39A2 (109374294): solute carrier family 39 (zinc transporter), member 1/2/3 [K14709]
- 109389798: solute carrier family 39 (zinc transporter), member 1/2/3 [K14709]
- SLC39A3 (109390677): solute carrier family 39 (zinc transporter), member 1/2/3 [K14709]
- SLC39A4 (109375060): solute carrier family 39 (zinc transporter), member 4 [K14710]
- SLC39A5 (109396885): solute carrier family 39 (zinc transporter), member 5 [K14711]
- SLC39A6 (109380406): solute carrier family 39 (zinc transporter), member 6 [K14712]
- SLC39A7 (109392394): solute carrier family 39 (zinc transporter), member 7 [K14713]
- SLC39A9 (109382075): solute carrier family 39 (zinc transporter), member 9 [K14715]
- SLC39A10 (109379213): solute carrier family 39 (zinc transporter), member 10 [K14716]
- SLC39A11 (109387220): solute carrier family 39 (zinc transporter), member 11 [K14717]
- SLC39A13 (109390168): solute carrier family 39 (zinc transporter), member 13 [K14719]
- SLC39A14 (109382473): solute carrier family 39 (zinc transporter), member 14 [K14720]
- VDAC2 (109372707): voltage-dependent anion-selective channel protein 2 isoform X1 [K15040]
- 109392355: voltage-dependent anion channel protein 2 [K15040]
- VDAC3 (109386288): voltage-dependent anion-selective channel protein 3 isoform X1 [K15041]
- IRS1 (109396328): insulin receptor substrate 1 [K16172]
- EIF2AK2 (109385455): interferon-induced, double-stranded RNA-activated protein kinase [K16195; EC 2.7.11.1]
- 109374927: insulin receptor substrate 1-like [K17445]
- IRS4 (109393345): insulin receptor substrate 4 [K17446]
- RB1CC1 (109376812): RB1-inducible coiled-coil protein 1 isoform X1 [K17589]
- ATG14 (109384151): beclin 1-associated autophagy-related key regulator [K17889]
- ATG2B (109382750): autophagy-related protein 2 homolog B isoform X1 [K17906]
- ATG2A (109384304): autophagy-related protein 2 homolog A isoform X1 [K17906]
- WIPI2 (109380230): WD repeat domain phosphoinositide-interacting protein 2 isoform X1 [K17908]
- WIPI1 (109380286): WD repeat domain phosphoinositide-interacting protein 1 [K17908]
- AMBRA1 (109390228): activating molecule in BECN1-regulated autophagy protein 1 isoform X1 [K17985]
- AGER (109373121): advanced glycosylation end product-specific receptor isoform X1 [K19722]
- ATG101 (109371395): autophagy-related protein 101 [K19730]
- RTN4 (109393153): reticulon-4 isoform X1 [K20720]
- RTN3 (109384202): reticulon-3 isoform X1 [K20723]
- MCU (109372784): calcium uniporter protein, mitochondrial [K20858]
- NRBF2 (109380647): nuclear receptor-binding factor 2 isoform X1 [K21246]
- ULK1 (109396788): serine/threonine-protein kinase ULK1 [K21357; EC 2.7.11.1]
- SLC11A2 (109371397): natural resistance-associated macrophage protein 2 [K21398]
- CYBB (109376547): cytochrome b-245 heavy chain [K21421; EC 1.-.-.-]
- NOX4 (109374042): NADPH oxidase 4 [K21423; EC 1.6.3.-]
